CDP-diacylglycerol biosynthesis in Geomonas terrae

Class: Phospholipid metabolism. Proteins placed by automatic annotation (unreviewed entries).

Sub-pathway: CDP-diacylglycerol from sn-glycerol 3-phosphate
Step 2 of 3: 1-acylglycerol-3-phosphate O-acyltransferase (EC 2.3.1.51). Genes: E4633_03675 (A0A4S1CLD3)
  a 1-acyl-sn-glycero-3-phosphate + an acyl-CoA = a 1,2-diacyl-sn-glycero-3-phosphate + CoA [RHEA:19709]
Step 3 of 3: phosphatidate cytidylyltransferase (EC 2.7.7.41). Genes: E4633_15270 (A0A4S1CDV8)
  a 1,2-diacyl-sn-glycero-3-phosphate + CTP + H(+) = a CDP-1,2-diacyl-sn-glycerol + diphosphate [RHEA:16229]
